# Cell cycle organisation > DNA replication > preinitiation > origin recognition complex

Organism: Oryza sativa ssp. japonica
Source: MapMan bin assignment (PLAZA 5.0)

Cell cycle organisation > DNA replication > preinitiation > origin recognition complex > component ORC2 (1):
LOC4331860

Cell cycle organisation > DNA replication > preinitiation > origin recognition complex > component ORC3 (1):
LOC4348571

Cell cycle organisation > DNA replication > preinitiation > origin recognition complex > component ORC4 (1):
- LOC4324139 (origin of replication complex subunit 4-like)

Cell cycle organisation > DNA replication > preinitiation > origin recognition complex > component ORC5 (1):
LOC4334180

Cell cycle organisation > DNA replication > preinitiation > origin recognition complex > component ORC6 (1):
- LOC4343985 (origin of replication complex subunit 6)

Identifier: 13.2.1.1
Parent bin: Cell cycle organisation > DNA replication > preinitiation
Child terms with annotated genes: Cell cycle organisation > DNA replication > preinitiation > origin recognition complex > component ORC2 (1); Cell cycle organisation > DNA replication > preinitiation > origin recognition complex > component ORC3 (1); Cell cycle organisation > DNA replication > preinitiation > origin recognition complex > component ORC4 (1); Cell cycle organisation > DNA replication > preinitiation > origin recognition complex > component ORC5 (1); Cell cycle organisation > DNA replication > preinitiation > origin recognition complex > component ORC6 (1)
